A KEGG organism pathway
Organism: Myotis brandtii (Brandt's bat) (Eukaryotes > Animals > Mammals > Chiroptera)
The steps and any description are KEGG's general ones. This genome's genes are matched to them by orthology.

Interactions and regulation (reference wiring, genes placed by orthology):
NFS1 activates TST/MPST.
TST/MPST activates MOCS3.
NFS1 activates MOCS3.
URM1 activates MOCS3.
MOCS2 binds MOCS3.

Genes:
TST (102241926): thiosulfate sulfurtransferase [K01011; EC 2.8.1.1, 2.8.1.2]
MPST (102253867): mercaptopyruvate sulfurtransferase [K01011; EC 2.8.1.1, 2.8.1.2]
MOCS2 (102243277): molybdenum cofactor synthesis 2 [K03635; EC 2.8.1.12]
NFS1 (102262132): NFS1, cysteine desulfurase [K04487; EC 2.8.1.7]
MOCS3 (102260105): molybdenum cofactor synthesis 3 [K11996; EC 2.7.7.80, 2.8.1.11]
URM1 (102253951): ubiquitin related modifier 1 [K12161]
CTU2 (102239893): cytoplasmic tRNA 2-thiolation protein 2 [K14169]

The pathway described above: Sulfur relay system - Myotis brandtii (Brandt's bat)
KEGG pathway myb04122
Class: Genetic Information Processing > Folding, sorting and degradation
